Pathway: Biotin metabolism - Candidatus Rhabdochlamydia oedothoracis
KEGG pathway rhaw00780
Organism: Candidatus Rhabdochlamydia oedothoracis (Prokaryotes > Bacteria > Chlamydiota > Rhabdochlamydia)
Derived from the reference map by orthology, which does not show that the pathway is active here.
Class: Metabolism > Metabolism of cofactors and vitamins

Biotin (vitamin H or vitamin B7) is the essential cofactor of biotin-dependent carboxylases, such as pyruvate carboxylase and acetyl-CoA carboxylase. Mammals cannot synthesize biotin, while in bacteria, fungi, and plants it is synthesized from pimelate thioester through different pathways. In E. coli and many organisms, pimelate thioester is derived from malonyl-ACP. The pathway starts with the methylation to malonyl-ACP methyl ester, followed by the fatty acid chain elongation cycle to form pimeloyl-ACP methyl ester, which is then demethylated to form pimeloyl-ACP. Pimeloyl-ACP is converted to biotin through the final four steps in the biotin bicyclic ring assembly, which are conserved among biotin-producing organisms. In B. subtilis, biotin is derived from pimeloyl-ACP formed by oxidative cleavage of long-chain acyl-ACPs. Some bacteria synthesize biotin from pimeloyl-CoA derived from pimelate. Biotin is covalently attached to biotin-dependent carboxylase by biotin protein ligase, also known as holocarboxylase synthase in mammals, to form an active holocarboxylase. After degradation of the biotinylated carboxylase into biocytin, it is further degraded by biotinidase to release free biotin, which is recycled in holocarboxylase synthesis. Biotin is catabolized by beta-oxidation of the valeric acid side chain or oxidation of sulfur in the heterocyclic ring.

Pimeloyl-ACP biosynthesis, BioC-BioH pathway, malonyl-ACP => pimeloyl-ACP (module M00572, partly present):
1. Malonyl-[acyl-carrier protein] => Malonyl-[acp] methyl ester. Reaction R09543. No gene is listed for this step.
2. Malonyl-[acp] methyl ester => 3-Ketoglutaryl-[acp] methyl ester. Malonyl-[acp] methyl ester + Malonyl-[acyl-carrier protein] <=> 3-Ketoglutaryl-[acp] methyl ester + CO2 + Acyl-carrier protein (R10115, EC 2.3.1.179). Catalysed by 3-oxoacyl-[acyl-carrier-protein] synthase II: RHABOEDO_001390.
3. 3-Ketoglutaryl-[acp] methyl ester => 3-Hydroxyglutaryl-[acp] methyl ester. 3-Ketoglutaryl-[acp] methyl ester + NADPH + H+ <=> 3-Hydroxyglutaryl-[acp] methyl ester + NADP+ (R10116, EC 1.1.1.100). Catalysed by 3-oxoacyl-[acyl-carrier protein] reductase: RHABOEDO_000767.
4. 3-Hydroxyglutaryl-[acp] methyl ester => Enoylglutaryl-[acp] methyl ester. 3-Hydroxyglutaryl-[acp] methyl ester <=> Enoylglutaryl-[acp] methyl ester + H2O (R10117, EC 4.2.1.59). Catalysed by 3-hydroxyacyl-[acyl-carrier-protein] dehydratase: RHABOEDO_000412.
5. Enoylglutaryl-[acp] methyl ester => Glutaryl-[acp] methyl ester. Enoylglutaryl-[acp] methyl ester + NADPH + H+ <=> Glutaryl-[acp] methyl ester + NADP+ (R10118, EC 1.3.1.10). Catalysed by enoyl-[acyl-carrier protein] reductase I: RHABOEDO_000922.
6. Glutaryl-[acp] methyl ester => 3-Ketopimeloyl-[acp] methyl ester. Glutaryl-[acp] methyl ester + Malonyl-[acyl-carrier protein] <=> 3-Ketopimeloyl-[acp] methyl ester + CO2 + Acyl-carrier protein (R10119, EC 2.3.1.179). Catalysed by 3-oxoacyl-[acyl-carrier-protein] synthase II: RHABOEDO_001390.
7. 3-Ketopimeloyl-[acp] methyl ester => 3-Hydroxypimeloyl-[acp] methyl ester. 3-Ketopimeloyl-[acp] methyl ester + NADPH + H+ <=> 3-Hydroxypimeloyl-[acp] methyl ester + NADP+ (R10120, EC 1.1.1.100). Catalysed by 3-oxoacyl-[acyl-carrier protein] reductase: RHABOEDO_000767.
8. 3-Hydroxypimeloyl-[acp] methyl ester => Enoylpimeloyl-[acp] methyl ester. 3-Hydroxypimeloyl-[acp] methyl ester <=> Enoylpimeloyl-[acp] methyl ester + H2O (R10121, EC 4.2.1.59). Catalysed by 3-hydroxyacyl-[acyl-carrier-protein] dehydratase: RHABOEDO_000412.
9. Enoylpimeloyl-[acp] methyl ester => Pimeloyl-[acyl-carrier protein] methyl ester. Enoylpimeloyl-[acp] methyl ester + NADPH + H+ <=> Pimeloyl-[acyl-carrier protein] methyl ester + NADP+ (R10122, EC 1.3.1.10). Catalysed by enoyl-[acyl-carrier protein] reductase I: RHABOEDO_000922.
10. Pimeloyl-[acyl-carrier protein] methyl ester => Pimeloyl-[acyl-carrier protein]. Reaction R09725. No gene is listed for this step.

Further reactions:
- Pimeloyl-[acyl-carrier protein] => 8-Amino-7-oxononanoate. Pimeloyl-[acyl-carrier protein] + L-Alanine <=> 8-Amino-7-oxononanoate + Acyl-carrier protein + CO2 (R10124, EC 2.3.1.47). Catalysed by 8-amino-7-oxononanoate synthase: RHABOEDO_001546.
- Pimeloyl-CoA => 8-Amino-7-oxononanoate. Pimeloyl-CoA + L-Alanine <=> 8-Amino-7-oxononanoate + CoA + CO2 (R03210, EC 2.3.1.47). Catalysed by 8-amino-7-oxononanoate synthase: RHABOEDO_001546.
- Biotin => Biotinyl-5'-AMP. ATP + Biotin <=> Diphosphate + Biotinyl-5'-AMP (R01074, EC 6.3.4.15). Catalysed by BirA family transcriptional regulator, biotin operon repressor / biotin---[acetyl-CoA-carboxylase] ligase: RHABOEDO_001761.
- Biotinyl-5'-AMP => Holo-[carboxylase]. Biotinyl-5'-AMP + Apo-[carboxylase] <=> AMP + Holo-[carboxylase] (R05145, EC 6.3.4.15). Catalysed by BirA family transcriptional regulator, biotin operon repressor / biotin---[acetyl-CoA-carboxylase] ligase: RHABOEDO_001761.
